Pathway: Ribosome - Humibacter sp. BT305
KEGG pathway hum03010
Organism: Humibacter sp. BT305 (Prokaryotes > Bacteria > Actinomycetota > Humibacter)
The steps and any description are KEGG's general ones. This genome's genes are matched to them by orthology.
Class: Genetic Information Processing > Translation

Genes
  DVJ78_11700: 30S ribosomal protein S1 [K02945]
  rpsB (DVJ78_14770): 30S ribosomal protein S2 [K02967]
  DVJ78_16170: 30S ribosomal protein S3 [K02982]
  DVJ78_11420: 30S ribosomal protein S4 [K02986]
  DVJ78_16120: 30S ribosomal protein S5 [K02988]
  DVJ78_02610: 30S ribosomal protein S6 [K02990]
  DVJ78_16270: 30S ribosomal protein S7 [K02992]
  DVJ78_16135: 30S ribosomal protein S8 [K02994]
  DVJ78_16005: 30S ribosomal protein S9 [K02996]
  DVJ78_16205: 30S ribosomal protein S10 [K02946]
  DVJ78_16030: 30S ribosomal protein S11 [K02948]
  DVJ78_16275: 30S ribosomal protein S12 [K02950]
  DVJ78_16035: 30S ribosomal protein S13 [K02952]
  DVJ78_02840: 30S ribosomal protein S14 [K02954]
  DVJ78_10770: 30S ribosomal protein S15 [K02956]
  DVJ78_14855: 30S ribosomal protein S16 [K02959]
  DVJ78_16155: 30S ribosomal protein S17 [K02961]
  rpsR (DVJ78_02620): 30S ribosomal protein S18 [K02963]
  DVJ78_16180: 30S ribosomal protein S19 [K02965]
  DVJ78_14200: 30S ribosomal protein S20 [K02968]
  DVJ78_06625: 50S ribosomal protein L1 [K02863]
  DVJ78_16185: 50S ribosomal protein L2 [K02886]
  DVJ78_16200: 50S ribosomal protein L3 [K02906]
  DVJ78_16195: 50S ribosomal protein L4 [K02926]
  DVJ78_16140: 50S ribosomal protein L5 [K02931]
  DVJ78_16130: 50S ribosomal protein L6 [K02933]
  DVJ78_06675: 50S ribosomal protein L7/L12 [K02935]
  DVJ78_02625: 50S ribosomal protein L9 [K02939]
  DVJ78_06670: 50S ribosomal protein L10 [K02864]
  rplK (DVJ78_06620): 50S ribosomal protein L11 [K02867]
  DVJ78_16010: 50S ribosomal protein L13 [K02871]
  DVJ78_16150: 50S ribosomal protein L14 [K02874]
  DVJ78_16110: 50S ribosomal protein L15 [K02876]
  DVJ78_16165: 50S ribosomal protein L16 [K02878]
  DVJ78_16020: 50S ribosomal protein L17 [K02879]
  DVJ78_16125: 50S ribosomal protein L18 [K02881]
  DVJ78_14825: 50S ribosomal protein L19 [K02884]
  DVJ78_13995: 50S ribosomal protein L20 [K02887]
  rplU (DVJ78_13160): 50S ribosomal protein L21 [K02888]
  DVJ78_16175: 50S ribosomal protein L22 [K02890]
  DVJ78_16190: 50S ribosomal protein L23 [K02892]
  DVJ78_16145: 50S ribosomal protein L24 [K02895]
  DVJ78_09335: 50S ribosomal protein L25/general stress protein Ctc [K02897]
  DVJ78_13155: 50S ribosomal protein L27 [K02899]
  rpmB (DVJ78_02830): 50S ribosomal protein L28 [K02902]
  DVJ78_16160: 50S ribosomal protein L29 [K02904]
  DVJ78_16115: 50S ribosomal protein L30 [K02907]
  DVJ78_11920: type B 50S ribosomal protein L31 [K02909]
  rpmF (DVJ78_09065): 50S ribosomal protein L32 [K02911]
  rpmG (DVJ78_02835): 50S ribosomal protein L33 [K02913]
  DVJ78_02515: 50S ribosomal protein L34 [K02914]
  DVJ78_14000: 50S ribosomal protein L35 [K02916]
  DVJ78_16040: 50S ribosomal protein L36 [K02919]
  DVJ78_05150: 50S ribosomal protein L36 [K02919]
  DVJ78_13935: 16S ribosomal RNA [K01977]
  DVJ78_16220: 16S ribosomal RNA [K01977]
  DVJ78_13930: 23S ribosomal RNA [K01980]
  DVJ78_16215: 23S ribosomal RNA [K01980]
  rrf (DVJ78_13925): 5S ribosomal RNA [K01985]
  rrf (DVJ78_16210): 5S ribosomal RNA [K01985]
